Adenosylcobalamin biosynthesis in Prochlorococcus marinus str. MIT 9303

Class: Cofactor biosynthesis. Proteins placed by automatic annotation (unreviewed entries).

Sub-pathway: adenosylcobalamin from cob(II)yrinate a,c-diamide
Step 5 of 7: adenosylcobinamide-phosphate guanylyltransferase (EC 2.7.7.62); adenosylcobinamide kinase (EC 2.7.1.156). Genes: cobU (P9303_14681, A2C9Q4)
  adenosylcob(III)inamide phosphate + GTP + H(+) = adenosylcob(III)inamide-GDP + diphosphate [RHEA:22712]
  adenosylcob(III)inamide + ATP = adenosylcob(III)inamide phosphate + ADP + H(+) [RHEA:15769]
  adenosylcob(III)inamide + GTP = adenosylcob(III)inamide phosphate + GDP + H(+) [RHEA:15765]

Not placed at a step:
Other members. Genes: cobH (P9303_00841, A2C5T1), cobM (P9303_06621, A2C7F3), cobK (P9303_07381, A2C7M9), cobL (P9303_19311, A2CB13), cbiB (P9303_20061, A2CB88), cobI (P9303_21591, A2CBN4), cobJ (P9303_23501, A2CC75)
